Prephenate biosynthesis in Acinetobacter piscicola

Class: Metabolic intermediate biosynthesis. Proteins placed by automatic annotation (unreviewed entries).

Sub-pathway: prephenate from chorismate
Step 1 of 1: chorismate mutase (EC 5.4.99.5); prephenate dehydratase (EC 4.2.1.51). Genes: pheA (G0028_11205, A0A4Q4H0H2)
  chorismate = prephenate [RHEA:13897]
  prephenate + H(+) = 3-phenylpyruvate + CO2 + H2O [RHEA:21648]
